Pathway: Alanine, aspartate and glutamate metabolism - Persicimonas caeni
KEGG pathway pcay00250
Organism: Persicimonas caeni (Prokaryotes > Bacteria > Deltaproteobacteria > Persicimonas)
Projected from a reference pathway through KEGG orthologs, so not all of it need apply to this organism.
Class: Metabolism > Amino acid metabolism

GABA (gamma-Aminobutyrate) shunt (module M00027, partly present)
1) L-Glutamate => 4-Aminobutanoate. Reaction R00261. No gene is listed for this step.
2) 4-Aminobutanoate <=> Succinate semialdehyde. 4-Aminobutanoate + 2-Oxoglutarate <=> Succinate semialdehyde + L-Glutamate (R01648, EC 2.6.1.19). Catalysed by 4-aminobutyrate aminotransferase / (S)-3-amino-2-methylpropionate transaminase / 5-aminovalerate transaminase: FRD00_18300.
3) Succinate semialdehyde => Succinate. Succinate semialdehyde + NAD+ + H2O <=> Succinate + NADH + H+ (R00713, EC 1.2.1.16). Catalysed by succinate-semialdehyde dehydrogenase / glutarate-semialdehyde dehydrogenase: FRD00_09325. Alternatively: Succinate semialdehyde + NADP+ + H2O <=> Succinate + NADPH + H+ (R00714, EC 1.2.1.16, 1.2.1.79). Catalysed by succinate-semialdehyde dehydrogenase / glutarate-semialdehyde dehydrogenase: FRD00_09325.

Further reactions
- L-Glutamate <=> Ammonia + 2-Oxoglutarate. L-Glutamate + NAD+ + H2O <=> 2-Oxoglutarate + Ammonia + NADH + H+ (R00243, EC 1.4.1.3). Catalysed by glutamate dehydrogenase (NAD(P)+): FRD00_03035, FRD00_11115, FRD00_12265.
- L-Glutamate <=> Ammonia + 2-Oxoglutarate. L-Glutamate + NADP+ + H2O <=> 2-Oxoglutarate + Ammonia + NADPH + H+ (R00248, EC 1.4.1.3, 1.4.1.4). Catalysed by glutamate dehydrogenase (NAD(P)+): FRD00_03035, FRD00_11115, FRD00_12265; glutamate dehydrogenase (NADP+): FRD00_10610.
- L-Glutamate => L-Glutamine. ATP + L-Glutamate + Ammonia <=> ADP + Orthophosphate + L-Glutamine (R00253, EC 6.3.1.2). Catalysed by glutamine synthetase: glnA (FRD00_27050).
- L-Glutamine => Ammonia + L-Glutamate. L-Glutamine + H2O <=> L-Glutamate + Ammonia (R00256, EC 3.5.1.2, 6.3.5.5). Catalysed by carbamoyl-phosphate synthase large subunit: carB (FRD00_29205); carbamoyl-phosphate synthase small subunit: carA (FRD00_27350); phosphoribosylformylglycinamidine synthase subunit PurQ / glutaminase: purQ (FRD00_00200).
- L-Glutamine => Carbamoyl phosphate. 2 ATP + L-Glutamine + HCO3- + H2O <=> 2 ADP + Orthophosphate + L-Glutamate + Carbamoyl phosphate (R00575, EC 6.3.5.5). Catalysed by carbamoyl-phosphate synthase large subunit: carB; carbamoyl-phosphate synthase small subunit: carA.
- L-Glutamine => D-Glucosamine 6-phosphate. L-Glutamine + D-Fructose 6-phosphate <=> L-Glutamate + D-Glucosamine 6-phosphate (R00768, EC 2.6.1.16). Catalysed by glutamine---fructose-6-phosphate transaminase (isomerizing): glmS (FRD00_15145).
- L-Glutamine => 5-Phosphoribosylamine. 5-Phosphoribosylamine + Diphosphate + L-Glutamate <=> L-Glutamine + 5-Phospho-alpha-D-ribose 1-diphosphate + H2O (R01072, EC 2.4.2.14). Catalysed by amidophosphoribosyltransferase: FRD00_27320.
- (S)-1-Pyrroline-5-carboxylate <=> L-Glutamate. (S)-1-Pyrroline-5-carboxylate + NAD+ + 2 H2O <=> L-Glutamate + NADH + H+ (R00707, EC 1.2.1.88). Catalysed by RHH-type transcriptional regulator, proline utilization regulon repressor / proline dehydrogenase / delta 1-pyrroline-5-carboxylate dehydrogenase: pruA (FRD00_24160).
- (S)-1-Pyrroline-5-carboxylate <=> L-Glutamate. (S)-1-Pyrroline-5-carboxylate + NADP+ + 2 H2O <=> L-Glutamate + NADPH + H+ (R00708, EC 1.2.1.88). Catalysed by RHH-type transcriptional regulator, proline utilization regulon repressor / proline dehydrogenase / delta 1-pyrroline-5-carboxylate dehydrogenase: pruA.
- Pyruvate => L-Alanine. L-Alanine + NAD+ + H2O <=> Pyruvate + Ammonia + NADH + H+ (R00396, EC 1.4.1.1). Catalysed by alanine dehydrogenase: ald (FRD00_03060).
- L-Alanine => Pyruvate. L-Alanine + Glyoxylate <=> Pyruvate + Glycine (R00369, EC 2.6.1.44). Catalysed by alanine-glyoxylate transaminase / serine-glyoxylate transaminase / serine-pyruvate transaminase: FRD00_23085.
- L-Aspartate <=> Oxaloacetate. L-Aspartate + 2-Oxoglutarate <=> Oxaloacetate + L-Glutamate (R00355, EC 2.6.1.1). Catalysed by aspartate aminotransferase: FRD00_02240, FRD00_09820.
- L-Aspartate => Oxaloacetate. L-Aspartate + H2O + Oxygen <=> Oxaloacetate + Ammonia + Hydrogen peroxide (R00357, EC 1.4.3.16). Catalysed by L-aspartate oxidase: FRD00_05260.
- L-Asparagine => L-Aspartate. L-Asparagine + H2O <=> L-Aspartate + Ammonia (R00485, EC 3.5.1.1). Catalysed by L-asparaginase: FRD00_23720; L-asparaginase / beta-aspartyl-peptidase: FRD00_18665.
- L-Aspartate <=> L-Asparagine. ATP + L-Aspartate + L-Glutamine + H2O <=> AMP + Diphosphate + L-Asparagine + L-Glutamate (R00578, EC 6.3.5.4). Catalysed by asparagine synthase (glutamine-hydrolysing): asnB (FRD00_13225), asnB (FRD00_13235), FRD00_18340.
- L-Aspartate => N6-(1,2-Dicarboxyethyl)-AMP. GTP + IMP + L-Aspartate <=> GDP + Orthophosphate + N6-(1,2-Dicarboxyethyl)-AMP (R01135, EC 6.3.4.4). Catalysed by adenylosuccinate synthase: FRD00_29355.
- N6-(1,2-Dicarboxyethyl)-AMP => Fumarate. N6-(1,2-Dicarboxyethyl)-AMP <=> Fumarate + AMP (R01083, EC 4.3.2.2). Catalysed by adenylosuccinate lyase: FRD00_00215.
- L-Aspartate => N-Carbamoyl-L-aspartate. Carbamoyl phosphate + L-Aspartate <=> Orthophosphate + N-Carbamoyl-L-aspartate (R01397, EC 2.1.3.2). Catalysed by aspartate carbamoyltransferase catalytic subunit: FRD00_27345.
- L-Aspartate => N-(L-Arginino)succinate. ATP + L-Citrulline + L-Aspartate <=> AMP + Diphosphate + N-(L-Arginino)succinate (R01954, EC 6.3.4.5). Catalysed by argininosuccinate synthase: FRD00_19425.
- N-(L-Arginino)succinate => Fumarate. N-(L-Arginino)succinate <=> Fumarate + L-Arginine (R01086, EC 4.3.2.1). Catalysed by argininosuccinate lyase: argH (FRD00_19445).

Compounds on the reference map, across all species
Ammonia; Pyruvate; L-Glutamate; 2-Oxoglutarate; Oxaloacetate; L-Alanine; Succinate; L-Aspartate; L-Glutamine; Fumarate; L-Asparagine; Citrate; Carbamoyl phosphate; Succinate semialdehyde; 4-Aminobutanoate; D-Glucosamine 6-phosphate; D-Aspartate; N-Carbamoyl-L-aspartate; 2-Oxoglutaramate; N-Acetyl-L-aspartate; 2-Oxosuccinamate; 5-Phosphoribosylamine; N-(L-Arginino)succinate; N6-(1,2-Dicarboxyethyl)-AMP; (S)-1-Pyrroline-5-carboxylate; N-Acetylaspartylglutamate; beta-Citryl-L-glutamate; N-Acetylaspartylglutamylglutamate

Related pathways
- Glycolysis / Gluconeogenesis; Citrate cycle (TCA cycle); Arginine biosynthesis; Purine metabolism; Pyrimidine metabolism; Glycine, serine and threonine metabolism; Monobactam biosynthesis; Lysine biosynthesis; Arginine and proline metabolism; Histidine metabolism; beta-Alanine metabolism; Cyanoamino acid metabolism; D-Amino acid metabolism; Glutathione metabolism; Amino sugar and nucleotide sugar metabolism; Pyruvate metabolism; Glyoxylate and dicarboxylate metabolism; Butanoate metabolism; Nicotinate and nicotinamide metabolism; Pantothenate and CoA biosynthesis; Porphyrin metabolism; Nitrogen metabolism
